Protein modification > glycosylation > N-linked glycosylation > oligosaccharyl transferase (OST) complex > component OST3/6
Populus trichocarpa, MapMan bin assignment (PLAZA 5.0)

Identifier: 18.1.1.5.3
Parent bin: Protein modification > glycosylation > N-linked glycosylation > oligosaccharyl transferase (OST) complex

Genes assigned to this bin (1):
- LOC7485433 (probable dolichyl-diphosphooligosaccharide--protein glycosyltransferase subunit 3B)
